5-phospho-alpha-D-ribose 1-diphosphate biosynthesis in Musicola paradisiaca Ech703

Class: Metabolic intermediate biosynthesis. Proteins placed by automatic annotation (unreviewed entries).

Sub-pathway: 5-phospho-alpha-D-ribose 1-diphosphate from D-ribose 5-phosphate (route I)
Step 1 of 1: ribose-phosphate diphosphokinase (EC 2.7.6.1). Genes: prs (Dd703_1852, C6C535)
  D-ribose 5-phosphate + ATP = 5-phospho-alpha-D-ribose 1-diphosphate + AMP + H(+) [RHEA:15609]

Sub-pathway: 5-phospho-alpha-D-ribose 1-diphosphate from D-ribose 5-phosphate (route II)
Step 3 of 3: ribose 1,5-bisphosphate phosphokinase (EC 2.7.4.23). Genes: phnN (Dd703_1315, C6CDK0)
  alpha-D-ribose 1,5-bisphosphate + ATP = 5-phospho-alpha-D-ribose 1-diphosphate + ADP [RHEA:20109]

Not placed at a step:
Member: phosphopentomutase (EC 5.4.2.7). Genes: deoB (Dd703_3331, C6CDZ9)
  2-deoxy-alpha-D-ribose 1-phosphate = 2-deoxy-D-ribose 5-phosphate [RHEA:27658]
  alpha-D-ribose 1-phosphate = D-ribose 5-phosphate [RHEA:18793]
